L-kynurenine degradation in Leishmania donovani

Class: Amino-acid degradation. Proteins placed by automatic annotation (unreviewed entries).

Sub-pathway: L-alanine and anthranilate from L-kynurenine
Step 1 of 1: kynureninase (EC 3.7.1.3). Genes: KYNU (LdCL_260028200, A0A3Q8ICZ5)
  3-hydroxy-L-kynurenine + H2O = 3-hydroxyanthranilate + L-alanine + H(+) [RHEA:25143]
  L-kynurenine + H2O = anthranilate + L-alanine + H(+) [RHEA:16813]
